Organism: Vaccinium macrocarpon
Source: MapMan bin assignment (PLAZA 5.0)

Genes assigned to this bin (4):
vmacro10611 vmacro10610 vmacro04067 vmacro12749

MapMan bin: Solute transport > carrier-mediated transport > APC superfamily > APC family > gamma-aminobutyric acid transporter (GABP)
Identifier: 24.2.3.5.3
Parent bin: Solute transport > carrier-mediated transport > APC superfamily > APC family
